L-isoleucine biosynthesis in Buttiauxella izardii

Class: Amino-acid biosynthesis. Proteins placed by automatic annotation (unreviewed entries).

Sub-pathway: 2-oxobutanoate from L-threonine
Step 1 of 1: threonine ammonia-lyase (EC 4.3.1.19). Genes: ilvA (D6029_18440, A0A3A5JN91)
  L-threonine = 2-oxobutanoate + NH4(+) [RHEA:22108]

Sub-pathway: L-isoleucine from 2-oxobutanoate
Step 1 of 4: acetolactate synthase (EC 2.2.1.6). Genes: D6029_18460 (A0A3A5JL74), D6029_06135 (A0A3A5JWB3), D6029_01370 (A0A3A5JX56), D6029_06130 (A0A3A5K1U2), ilvN (D6029_01365, A0A3A5K9I9)
  2 pyruvate + H(+) = (2S)-2-acetolactate + CO2 [RHEA:25249]
Step 2 of 4: ketol-acid reductoisomerase (NADP(+)) (EC 1.1.1.86); ketol-acid reductoisomerase [NAD(P)(+)] (EC 1.1.1.383). Genes: ilvC (D6029_18430, A0A3A5JNG6)
  (2R)-2,3-dihydroxy-3-methylbutanoate + NADP(+) = (2S)-2-acetolactate + NADPH + H(+) [RHEA:22068]
  (2R,3R)-2,3-dihydroxy-3-methylpentanoate + NADP(+) = (S)-2-ethyl-2-hydroxy-3-oxobutanoate + NADPH + H(+) [RHEA:13493]
Step 3 of 4: dihydroxy-acid dehydratase (EC 4.2.1.9). Genes: ilvD (D6029_11085, A0A3A5JQG4)
  (2R)-2,3-dihydroxy-3-methylbutanoate = 3-methyl-2-oxobutanoate + H2O [RHEA:24809]
Step 3 of 4: dihydroxy-acid dehydratase (EC 4.2.1.9). Genes: ilvD (D6029_18445, A0A3A5JL78)
  (2R)-2,3-dihydroxy-3-methylbutanoate = 3-methyl-2-oxobutanoate + H2O [RHEA:24809]
  (2R,3R)-2,3-dihydroxy-3-methylpentanoate = (S)-3-methyl-2-oxopentanoate + H2O [RHEA:27694]
Step 4 of 4: branched-chain-amino-acid transaminase (EC 2.6.1.42). Genes: ilvE (D6029_18450, A0A3A5JTI4)
  L-leucine + 2-oxoglutarate = 4-methyl-2-oxopentanoate + L-glutamate [RHEA:18321]
  L-valine + 2-oxoglutarate = 3-methyl-2-oxobutanoate + L-glutamate [RHEA:24813]
  L-isoleucine + 2-oxoglutarate = (S)-3-methyl-2-oxopentanoate + L-glutamate [RHEA:24801]
